# Protein homeostasis > proteolysis > serine-type peptidase activities > chloroplast Clp-type protease complex > plant-specific stabilizing component ClpT

Organism: Sequoiadendron giganteum
Source: MapMan bin assignment (PLAZA 5.0)

Genes assigned to this bin (2):
- SEGI_37758
- SEGI_04148

Identifier: 19.4.2.9.3
Parent bin: Protein homeostasis > proteolysis > serine-type peptidase activities > chloroplast Clp-type protease complex
